Organism: Sequoiadendron giganteum
Source: MapMan bin assignment (PLAZA 5.0)

Biosynthesis (31):
SEGI_26767, SEGI_00554, SEGI_00078, SEGI_02803, SEGI_30142, SEGI_23082, SEGI_06034, SEGI_17406, SEGI_17664, SEGI_17903, SEGI_28561, SEGI_16634, SEGI_07266, SEGI_32301, SEGI_37043, SEGI_09894, SEGI_34232, SEGI_04717, SEGI_17683, SEGI_36411, SEGI_31373, SEGI_26040, SEGI_00581, SEGI_11084, SEGI_25804,
SEGI_05668, SEGI_03875, SEGI_19945, SEGI_23249, SEGI_32237, SEGI_18348

Perception and signal transduction (18):
SEGI_04440, SEGI_07646, SEGI_08538, SEGI_09392, SEGI_11383, SEGI_14046, SEGI_17994, SEGI_22599, SEGI_23118, SEGI_23962, SEGI_26864, SEGI_27650, SEGI_31117, SEGI_31149, SEGI_31567, SEGI_32242, SEGI_33552, SEGI_41552

Modification and degradation (16):
SEGI_35387, SEGI_07758, SEGI_05580, SEGI_14507, SEGI_02660, SEGI_11376, SEGI_12169, SEGI_19530, SEGI_31092, SEGI_11382, SEGI_09443, SEGI_15650, SEGI_04746, SEGI_29934, SEGI_03521, SEGI_37081

MapMan bin: Phytohormone action > gibberellin
Identifier: 11.6
Parent bin: Phytohormone action
Child terms with annotated genes: Phytohormone action > gibberellin > biosynthesis (31); Phytohormone action > gibberellin > perception and signal transduction (18); Phytohormone action > gibberellin > modification and degradation (16)
